One subsystem of EMBL GEMs Haloechinothrix alba DSM 45207, a genome-scale metabolic model of Haloechinothrix alba DSM 45207: 34 reactions and 1 gene.
The model file names no subsystems; reactions are grouped by the subsystem or pathway that their identifiers have in BiGG, VMH, KEGG or MetaCyc, so a group may be only a fragment of its pathway.

1. LalaDgluMdapDala (pentapeptide) transport via diffusion (extracellular to periplasm)
   L-alanine-D-glutamate-meso-2,6-diaminoheptanedioate-D-alanine [extracellular space] ⇌ L-alanine-D-glutamate-meso-2,6-diaminoheptanedioate-D-alanine [periplasm]

2. Adenine transport via diffusion (extracellular to periplasm)
   Adenine [extracellular space] ⇌ Adenine [periplasm]

3. Agmatine transport via diffusion (extracellular to periplasm)
   Agmatine [extracellular space] ⇌ Agmatine [periplasm]

4. Allantoin transport via diffusion (extracellular to periplasm)
   Allantoin [extracellular space] ⇌ Allantoin [periplasm]

5. GlcNAc-anhMurNAc transport via diffusion (extracellular to periplasm)
   N-Acetyl-D-glucosamine(anhydrous)N-Acetylmuramic acid [extracellular space] ⇌ N-Acetyl-D-glucosamine(anhydrous)N-Acetylmuramic acid [periplasm]

6. Arsenite transport via diffusion (extracellular to periplasm)
   Arsenite [extracellular space] ⇌ Arsenite [periplasm]

7. Calcium (Ca+2) transport via diffusion (extracellular to periplasm), EC 3.6.3.8
   Calcium [extracellular space] ⇌ Calcium [periplasm]

8. Cadmium (Cd+2) transport via diffusion (extracellular to periplasm)
   Cadmium [extracellular space] ⇌ Cadmium [periplasm]

9. Choline transport via diffusion (extracellular to periplasm)
   Choline [extracellular space] ⇌ Choline [periplasm]

10. Chloride (Cl-1) transport via diffusion (extracellular to periplasm)
   Chloride [extracellular space] ⇌ Chloride [periplasm]

11. Copper (Cu+2) transport via diffusion (extracellular to periplasm)
   Cu2+ [extracellular space] ⇌ Cu2+ [periplasm]

12. D-Alanine transport via diffusion (extracellular to periplasm)
   D-Alanine [extracellular space] ⇌ D-Alanine [periplasm]

13. D-arabinose transport via diffusion (extracellular to periplasm)
   D Arabinose [extracellular space] ⇌ D Arabinose [periplasm]
   Genes: WP_089300397.1

14. Decanoate transport via diffusion (extracellular to periplasm)
   Decanoate (n-C10:0) [extracellular space] ⇌ Decanoate (n-C10:0) [periplasm]

15. Iron (III) transport via diffusion (extracellular to periplasm)
   Fe3+ [extracellular space] ⇌ Fe3+ [periplasm]

16. Glycero-3-phosphoethanolamine transport via diffusion (extracellular to periplasm)
   Sn-Glycero-3-phosphoethanolamine [extracellular space] ⇌ Sn-Glycero-3-phosphoethanolamine [periplasm]

17. Glycerophoglycerol transport via diffusion (extracellular to periplasm)
   Glycerophosphoglycerol [extracellular space] ⇌ Glycerophosphoglycerol [periplasm]

18. Glucose transport via diffusion (extracellular to periplasm)
   D-Glucose [extracellular space] ⇌ D-Glucose [periplasm]

19. D-glucuronat transport via diffusion (extracellular to periplasm)
   D-Glucuronate [extracellular space] ⇌ D-Glucuronate [periplasm]

20. L-glutamate transport via diffusion (extracellular to periplasm)
   L-Glutamate [extracellular space] ⇌ L-Glutamate [periplasm]

21. H2O transport via diffusion (extracellular to periplasm)
   H2O [extracellular space] ⇌ H2O [periplasm]
   Genes: none (spontaneous)

22. L-isoleucine transport via diffusion (extracellular to periplasm)
   L-Isoleucine [extracellular space] ⇌ L-Isoleucine [periplasm]

23. L-leucine transport via diffusion (extracellular to periplasm)
   L-Leucine [extracellular space] ⇌ L-Leucine [periplasm]

24. Methanesulfonate transport via diffusion (extracellular to periplasm)
   Methanesulfonate [extracellular space] ⇌ Methanesulfonate [periplasm]

25. Ammonia transport via diffusion (extracellular to periplasm)
   Ammonium [extracellular space] ⇌ Ammonium [periplasm]
   Genes: none (spontaneous)

26. Nitrite transport via diffusion (extracellular to periplasm)
   Nitrite [extracellular space] ⇌ Nitrite [periplasm]

27. Octanoate transport via diffusion (extracellular to periplasm)
   Octanoate (n-C8:0) [extracellular space] ⇌ Octanoate (n-C8:0) [periplasm]

28. Propionate transport via diffusion
   Propionate (n-C3:0) [extracellular space] ⇌ Propionate (n-C3:0) [periplasm]

29. L-Prolinylglycine transport via diffusion (extracellular to periplasm)
   L-Prolinylglycine [extracellular space] ⇌ L-Prolinylglycine [periplasm]

30. L-proline transport via diffusion (extracellular to periplasm)
   L-Proline [extracellular space] ⇌ L-Proline [periplasm]

31. D-tartrate transport via diffusion (extracellular to periplasm)
   D-tartrate [extracellular space] ⇌ D-tartrate [periplasm]

32. Taurine transport via diffusion (extracellular to periplasm)
   Taurine [extracellular space] ⇌ Taurine [periplasm]

33. L-threonine transport via diffusion (extracellular to periplasm)
   L-Threonine [extracellular space] ⇌ L-Threonine [periplasm]

34. L-valine transport via diffusion (extracellular to periplasm)
   L-Valine [extracellular space] ⇌ L-Valine [periplasm]

Subsystem: Transport, Outer Membrane Porin